L-alanine degradation via dehydrogenase pathway in Agromyces albus

Class: Amino-acid degradation. Proteins placed by automatic annotation (unreviewed entries).

Sub-pathway: NH(3) and pyruvate from L-alanine
Step 1 of 1: alanine dehydrogenase (EC 1.4.1.1). Genes: ald (ESP51_14910, A0A4Q2KTS3)
  L-alanine + NAD(+) + H2O = pyruvate + NH4(+) + NADH + H(+) [RHEA:18405]
